Protein sumoylation in Anopheles coluzzii

Class: Protein modification. Proteins placed by automatic annotation (unreviewed entries).

Other members. Genes: ACON005031 (A0A6E8VKQ3), ACON007402 (A0A6E8VTL0), ACON008637 (A0A6E8VXK9)
